Glycolysis in Leptotrichia buccalis C-1013-b DSM 1135

Genome GCF_000023905.1 (Fusobacteriota); 12 of 18 orthologous groups present.

- Pgi, Glucose-6-phosphate isomerase (COG0166; EC 5.3.1.9): LEBU_RS10655 (WP_015770329.1, 452 aa)
  alpha-D-glucose 6-phosphate = beta-D-fructose 6-phosphate
- PfkA, 6-phosphofructokinase, ATP- or PPi-dependent (COG0205; EC 2.7.1.11;EC 2.7.1.90): LEBU_RS04395 (WP_015769129.1, 320 aa)
  beta-D-fructose 6-phosphate + ATP = beta-D-fructose 1,6-bisphosphate + ADP + H(+); beta-D-fructose 6-phosphate + diphosphate = beta-D-fructose 1,6-bisphosphate + phosphate + H(+)
- RbsK, 6-phosphofructokinase, ribokinase family (COG0524; EC 2.7.1.11): LEBU_RS07745 (WP_015769782.1, 305 aa)
  beta-D-fructose 6-phosphate + ATP = beta-D-fructose 1,6-bisphosphate + ADP + H(+)
- Fba, Fructose bisphosphate aldolase, class II (COG0191; EC 4.1.2.13): LEBU_RS10955 (WP_015770385.1, 328 aa)
  beta-D-fructose 1,6-bisphosphate = D-glyceraldehyde 3-phosphate + dihydroxyacetone phosphate
- Fba1, Fructose bisphosphate aldolase, class I (COG3588; EC 4.1.2.13): LEBU_RS08815 (WP_015769992.1, 294 aa)
  beta-D-fructose 1,6-bisphosphate = D-glyceraldehyde 3-phosphate + dihydroxyacetone phosphate
- TpiA, Triosephosphate isomerase (COG0149; EC 5.3.1.1): LEBU_RS08895 (WP_015770008.1, 255 aa)
  D-glyceraldehyde 3-phosphate = dihydroxyacetone phosphate
- GapA, Glyceraldehyde-3-phosphate dehydrogenase (COG0057; EC 1.2.1.12): LEBU_RS00565 (WP_012806238.1, 337 aa)
  D-glyceraldehyde 3-phosphate + phosphate + NAD(+) = (2R)-3-phospho-glyceroyl phosphate + NADH + H(+)
- Pgk, 3-phosphoglycerate kinase (COG0126; EC 2.7.2.3): LEBU_RS01525 (WP_012806403.1, 400 aa)
  (2R)-3-phosphoglycerate + ATP = (2R)-3-phospho-glyceroyl phosphate + ADP
- GpmA, Phosphoglycerate mutase, BPG-dependent (COG0588; EC 5.4.2.11): LEBU_RS10130 (WP_015770239.1, 228 aa)
  (2R)-2-phosphoglycerate = (2R)-3-phosphoglycerate
- GpmI, Phosphoglycerate mutase, BPG-independent (COG0696; EC 5.4.2.12): LEBU_RS08940 (WP_015770014.1, 511 aa)
  (2R)-2-phosphoglycerate = (2R)-3-phosphoglycerate
- Eno, Enolase (COG0148; EC 4.2.1.11): LEBU_RS09715 (WP_015770161.1, 436 aa)
  (2R)-2-phosphoglycerate = phosphoenolpyruvate + H2O
- PykF, Pyruvate kinase (COG0469; EC 2.7.1.40): LEBU_RS04400 (WP_015769130.1, 475 aa)
  pyruvate + ATP = phosphoenolpyruvate + ADP + H(+)
Not found in this genome: Glk (COG0837), Hxk (COG5026), OxdD (COG2140), Pfk2 (COG4809), FbaB (COG1830), ApgM (COG3635)
